Cellular respiration > oxidative phosphorylation > NADH dehydrogenase complex > non-core modules > component NduFS4
Davidia involucrata, MapMan bin assignment (PLAZA 5.0)

Identifier: 2.4.1.4.3
Parent bin: Cellular respiration > oxidative phosphorylation > NADH dehydrogenase complex > non-core modules

Genes assigned to this bin (3):
- Dinv04042
- Dinv26938
- Dinv44947
